MapMan bin: Carbohydrate metabolism > nucleotide sugar biosynthesis > UDP-D-galacturonic acid biosynthesis > salvage biosynthesis > galacturonokinase
Species: Chara braunii
Database: MapMan bin assignment (PLAZA 5.0)
Identifier: 3.13.4.2.1
Parent bin: Carbohydrate metabolism > nucleotide sugar biosynthesis > UDP-D-galacturonic acid biosynthesis > salvage biosynthesis

Genes assigned to this bin (1):
- CBR_g4778
